Organism: Chenopodium quinoa
Source: MapMan bin assignment (PLAZA 5.0)

Genes assigned to this bin (2):
- LOC110692807 (probable receptor-like protein kinase At1g33260)
- LOC110732680 (probable receptor-like protein kinase At1g33260)

MapMan bin: Protein modification > phosphorylation > TKL protein kinase superfamily > receptor-like protein kinase (RLCK-XIII)
Identifier: 18.4.1.43
Parent bin: Protein modification > phosphorylation > TKL protein kinase superfamily
